# Redox homeostasis > thiol-based redox regulation > thioredoxin activities > O-type thioredoxin

Organism: Brassica napus
Source: MapMan bin assignment (PLAZA 5.0)

Genes assigned to this bin (4):
A04p26690, A09p35210, C05p30180, C04p64110

Identifier: 10.4.3.3
Parent bin: Redox homeostasis > thiol-based redox regulation > thioredoxin activities
